319707.12 (emmamglass/ProbioticsAndWomensHealth): Peptidoglycan biosynthesis
Organism: Mycolicibacterium aubagnense
6 reactions and 14 genes.
The model file names no subsystems; reactions are grouped by the subsystem or pathway that their identifiers have in BiGG, VMH, KEGG or MetaCyc, so a group may be only a fragment of its pathway.
Identifiers like nmk:CHR53_04205 are KEGG genes, often of other species, which seem to stand in for this genome's matching genes.

1. Undecaprenyl-diphosphate phosphohydrolase (rxn03901_c), EC 3.6.1.27
   Bactoprenyl diphosphate + H2O -> Undecaprenylphosphate + Phosphate + 2 H+  (cytosol)
   Genes: nmk:CHR53_04205 or cod:Cp106_1920 or msa:Mycsm_00487 or mdu:MDUV_09330 or vah:G7081_02750 or ace:Acel_0488

2. Udpmurac(Oyl-L-Ala-D-Gamma-Glu-L-Lys-D-Ala-D-Ala):Undecaprenyl-Phosphate Phospho-N-Acetylmuramoyl-Pentapeptide-Transferase (rxn03903_c), EC 2.7.8.13
   UDPMurAc(oyl-L-Ala-D-gamma-Glu-L-Lys-D-Ala-D-Ala) + Undecaprenylphosphate <-> MurAc(oyl-L-Ala-D-gamma-Glu-L-Lys-D-Ala-D-Ala)-diphospho- undecaprenol + UMP  (cytosol)
   Genes: mgro:FZ046_22090 or mgi:Mflv_2985

3. Udp-N-Acetylmuramoyl-L-Alanyl-Gamma-D-Glutamyl-Meso-2,6-Diaminopimeloyl-D-Alanyl-D-Alanine:Undecaprenyl-Phosphate Phospho-N-Acetylmuramoyl-Pentapeptide-Transferase (rxn03904_c), EC 2.7.8.13
   Undecaprenylphosphate + UDP-N-acetylmuramoyl-L-alanyl-D-glutamyl-6-carboxy-L-lysyl-D-alanyl- D-alanine <-> Undecaprenyl-diphospho-N-acetylmuramoyl-L-alanyl-D-glutamyl-meso-2-6-diaminopimeloyl-D-alanyl-D-alanine + UMP  (cytosol)
   Genes: mgro:FZ046_22090 or mgi:Mflv_2985

4. Udp-N-Acetyl-D-Glucosamine:Undecaprenyl-Diphospho-N-Acetylmuramoyl-L-Alanyl-Gamma-D-Glutamyl-Meso-2,6-Diaminopimeloyl-D-Alanyl-D-Alanine 4-Beta-N-Acetylglucosaminlytransferase (rxn03408_c), EC 2.4.1.227
   Undecaprenyl-diphospho-N-acetylmuramoyl-L-alanyl-D-glutamyl-meso-2-6-diaminopimeloyl-D-alanyl-D-alanine + UDP-N-acetylglucosamine <-> Undecaprenyl-diphospho-N-acetylmuramoyl--N-acetylglucosamine-L-ala-D-glu-meso-2-6-diaminopimeloyl-D-ala-D-ala + UDP  (cytosol)
   Genes: msm:MSMEG_4227 or lxy:O159_16300

5. Udp-N-Acetyl-D-Glucosamine:N-Acetyl-Alpha-D-Muramyl(Oyl-L-Ala-Gamma-D-Glu-L-Lys-D-Ala-D-Ala)-Diphosphoundecaprenol 4-Beta-N-Acetylglucosaminlytransferase (rxn03933_c), EC 2.4.1.227
   UDP-N-acetylglucosamine + MurAc(oyl-L-Ala-D-gamma-Glu-L-Lys-D-Ala-D-Ala)-diphospho- undecaprenol <-> Undecaprenyl-diphospho-N-acetylmuramoyl-(N-acetylglucosamine)-L-alanyl-gamma-D-glutamyl-L-lysyl-D-alanyl-D-alanine + UDP  (cytosol)
   Genes: msm:MSMEG_4227 or lxy:O159_16300

6. Udp-N-Acetylmuramoyl-L-Alanyl-D-Glutamyl-L-Lysine:Alanyl-D-Alanine Ligase (Adp-Forming) (rxn03140_c), EC 6.3.2.10
   UDP-N-acetylmuramoyl-L-alanyl-D-glutamyl-L-lysine + ATP + Ala-Ala <-> UDP-N-acetylmuramoyl-L-alanyl-D-glutamyl-L-lysyl-D-alanyl-D-alanine + ADP + Phosphate + H+  (cytosol)
   Genes: halk:CUU95_12670 or mdx:BTO20_13605 or hmo:HM1_1592 or net:Neut_0908